Pathway: Exopolysaccharide biosynthesis - Thermoanaerobacter sp. X514
KEGG pathway tex00543
Organism: Thermoanaerobacter sp. X514 (Prokaryotes > Bacteria > Clostridia > Thermoanaerobacter)
The steps and any description are KEGG's general ones. This genome's genes are matched to them by orthology.
Class: Metabolism > Glycan biosynthesis and metabolism

[Genes]
  Teth514_1550: hypothetical protein [K02851; EC 2.7.8.33, 2.7.8.35]
  Teth514_1786: glycosyl transferase, group 1 [K20999]
  Teth514_0845: serine O-acetyltransferase [K00640; EC 2.3.1.30]
